A KEGG organism pathway
Organism: Pseudomonas siliginis (Prokaryotes > Bacteria > other Gammaproteobacteria > Pseudomonas)
The steps and any description are KEGG's general ones. This genome's genes are matched to them by orthology.
Only part of this genome's gene assignments is listed here.

Reaction sequence 1 (genes listed for only part of it)
1) D-Glyceraldehyde 3-phosphate + Pyruvate <=> 1-Deoxy-D-xylulose 5-phosphate. Pyruvate + D-Glyceraldehyde 3-phosphate <=> 1-Deoxy-D-xylulose 5-phosphate + CO2 (R05636, EC 2.2.1.7). Catalysed by 1-deoxy-D-xylulose-5-phosphate synthase: dxs (NF676_23920).
2) 1-Deoxy-D-xylulose 5-phosphate => 2-C-Methyl-D-erythritol 4-phosphate. 2-C-Methyl-D-erythritol 4-phosphate + NADP+ <=> 1-Deoxy-D-xylulose 5-phosphate + NADPH + H+ (R05688, EC 1.1.1.267). Catalysed by 1-deoxy-D-xylulose-5-phosphate reductoisomerase: ispC (NF676_06035).
3) 2-C-Methyl-D-erythritol 4-phosphate => 4-(Cytidine 5'-diphospho)-2-C-methyl-D-erythritol. 2-C-Methyl-D-erythritol 4-phosphate + CTP <=> 4-(Cytidine 5'-diphospho)-2-C-methyl-D-erythritol + Diphosphate (R05633, EC 2.7.7.60). Catalysed by 2-C-methyl-D-erythritol 4-phosphate cytidylyltransferase: ispD (NF676_06115).
4) 4-(Cytidine 5'-diphospho)-2-C-methyl-D-erythritol => 2-Phospho-4-(cytidine 5'-diphospho)-2-C-methyl-D-erythritol. 4-(Cytidine 5'-diphospho)-2-C-methyl-D-erythritol + ATP <=> 2-Phospho-4-(cytidine 5'-diphospho)-2-C-methyl-D-erythritol + ADP (R05634, EC 2.7.1.148). Catalysed by 4-diphosphocytidyl-2-C-methyl-D-erythritol kinase: ispE (NF676_22665).
5) 2-Phospho-4-(cytidine 5'-diphospho)-2-C-methyl-D-erythritol => 2-C-Methyl-D-erythritol 2,4-cyclodiphosphate. 2-Phospho-4-(cytidine 5'-diphospho)-2-C-methyl-D-erythritol <=> 2-C-Methyl-D-erythritol 2,4-cyclodiphosphate + CMP (R05637, EC 4.6.1.12). Catalysed by 2-C-methyl-D-erythritol 2,4-cyclodiphosphate synthase: ispF (NF676_06135).
6) 2-C-Methyl-D-erythritol 2,4-cyclodiphosphate => 1-Hydroxy-2-methyl-2-butenyl 4-diphosphate. 2-C-Methyl-D-erythritol 2,4-cyclodiphosphate + 2 Reduced ferredoxin <=> 1-Hydroxy-2-methyl-2-butenyl 4-diphosphate + H2O + 2 Oxidized ferredoxin (R08689, EC 1.17.7.1). Catalysed by (E)-4-hydroxy-3-methylbut-2-enyl-diphosphate synthase: ispG (NF676_21955). Alternatively: 1-Hydroxy-2-methyl-2-butenyl 4-diphosphate + H2O + Oxidized flavodoxin <=> 2-C-Methyl-D-erythritol 2,4-cyclodiphosphate + Reduced flavodoxin (R10859, EC 1.17.7.3). Catalysed by (E)-4-hydroxy-3-methylbut-2-enyl-diphosphate synthase: ispG.
7) 1-Hydroxy-2-methyl-2-butenyl 4-diphosphate => Isopentenyl diphosphate. 1-Hydroxy-2-methyl-2-butenyl 4-diphosphate + 2 Reduced ferredoxin + 2 H+ <=> Isopentenyl diphosphate + 2 Oxidized ferredoxin + H2O (R05884, EC 1.17.7.4). Catalysed by 4-hydroxy-3-methylbut-2-en-1-yl diphosphate reductase: ispH (NF676_23185).
8) Isopentenyl diphosphate <=> Dimethylallyl diphosphate. Reaction R01123.

Reaction sequence 2
1) Dimethylallyl diphosphate + Isopentenyl diphosphate => Geranyl diphosphate. Dimethylallyl diphosphate + Isopentenyl diphosphate <=> Diphosphate + Geranyl diphosphate (R01658, EC 2.5.1.1). Catalysed by geranylgeranyl diphosphate synthase, type II: ispA (NF676_23915).
2) Geranyl diphosphate + Isopentenyl diphosphate => trans,trans-Farnesyl diphosphate. Geranyl diphosphate + Isopentenyl diphosphate <=> Diphosphate + trans,trans-Farnesyl diphosphate (R02003, EC 2.5.1.10). Catalysed by geranylgeranyl diphosphate synthase, type II: ispA.
3) trans,trans-Farnesyl diphosphate + Isopentenyl diphosphate => Geranylgeranyl diphosphate. trans,trans-Farnesyl diphosphate + Isopentenyl diphosphate <=> Diphosphate + Geranylgeranyl diphosphate (R02061, EC 2.5.1.29). Catalysed by geranylgeranyl diphosphate synthase, type II: ispA.

Further reactions
Acetyl-CoA <=> Acetoacetyl-CoA. 2 Acetyl-CoA <=> CoA + Acetoacetyl-CoA (R00238, EC 2.3.1.9). Catalysed by acetyl-CoA C-acetyltransferase: NF676_13930.
trans-Anhydromevalonate 5-phosphate => Isopentenyl phosphate. trans-Anhydromevalonate 5-phosphate <=> Isopentenyl phosphate + CO2 (R12895, EC 4.1.1.126). Catalysed by flavin prenyltransferase: ubiX (NF676_23815).
1-Hydroxy-2-methyl-2-butenyl 4-diphosphate => Dimethylallyl diphosphate. Dimethylallyl diphosphate + 2 Oxidized ferredoxin + H2O <=> 1-Hydroxy-2-methyl-2-butenyl 4-diphosphate + 2 Reduced ferredoxin + 2 H+ (R08210, EC 1.17.7.4). Catalysed by 4-hydroxy-3-methylbut-2-en-1-yl diphosphate reductase: ispH.
trans,trans-Farnesyl diphosphate => di-trans,poly-cis-Undecaprenyl diphosphate. trans,trans-Farnesyl diphosphate + 8 Isopentenyl diphosphate <=> di-trans,poly-cis-Undecaprenyl diphosphate + 8 Diphosphate (R06447, EC 2.5.1.31). Catalysed by undecaprenyl diphosphate synthase: uppS (NF676_06025).

Name of this pathway: Terpenoid backbone biosynthesis - Pseudomonas siliginis
KEGG pathway psii00900
Class: Metabolism > Metabolism of terpenoids and polyketides

Terpenoids, also known as isoprenoids, are a large class of natural products consisting of isoprene (C5) units. There are two biosynthetic pathways, the mevalonate pathway and the non-mevalonate pathway or the MEP/DOXP pathway, for the terpenoid building blocks: isopentenyl diphosphate (IPP) and dimethylallyl diphosphate (DMAPP). The action of prenyltransferases then generates higher-order building blocks: geranyl diphosphate (GPP), farsenyl diphosphate (FPP), and geranylgeranyl diphosphate (GGPP), which are the precursors of monoterpenoids (C10), sesquiterpenoids (C15), and diterpenoids (C20), respectively. Condensation of these building blocks gives rise to the precursors of sterols (C30) and carotenoids (C40). The MEP/DOXP pathway is absent in higher animals and fungi, but in green plants the MEP/DOXP and mevalonate pathways co-exist in separate cellular compartments. The MEP/DOXP pathway, operating in the plastids, is responsible for the formation of essential oil monoterpenes and linalyl acetate, some sesquiterpenes, diterpenes, and carotenoids and phytol. The mevalonate pathway, operating in the cytosol, gives rise to triterpenes, sterols, and most sesquiterpenes.
